Pathway: Pyrimidine metabolism - Ignisphaera aggregans
KEGG pathway iag00240
Organism: Ignisphaera aggregans (Prokaryotes > Archaea > Thermoproteota > Ignisphaera)
The steps and any description are KEGG's general ones. This genome's genes are matched to them by orthology.
Class: Metabolism > Nucleotide metabolism

[De novo pyrimidine biosynthesis, glutamine (+ PRPP) => UMP (module M00051, complete in this genome)]
(1) L-Glutamine => Carbamoyl phosphate. 2 ATP + L-Glutamine + HCO3- + H2O <=> 2 ADP + Orthophosphate + L-Glutamate + Carbamoyl phosphate (R00575, EC 6.3.5.5). Catalysed by carbamoyl-phosphate synthase large subunit: Igag_1740; carbamoyl-phosphate synthase small subunit: Igag_1741.
(2) Carbamoyl phosphate => N-Carbamoyl-L-aspartate. Carbamoyl phosphate + L-Aspartate <=> Orthophosphate + N-Carbamoyl-L-aspartate (R01397, EC 2.1.3.2). Catalysed by aspartate carbamoyltransferase catalytic subunit: Igag_1400; aspartate carbamoyltransferase regulatory subunit: Igag_1401.
(3) N-Carbamoyl-L-aspartate <=> (S)-Dihydroorotate. (S)-Dihydroorotate + H2O <=> N-Carbamoyl-L-aspartate (R01993, EC 3.5.2.3). Catalysed by dihydroorotase: Igag_1403.
(4) (S)-Dihydroorotate <=> Orotate. (S)-Dihydroorotate + NAD+ <=> Orotate + H+ + NADH (R01869, EC 1.3.1.14). Catalysed by dihydroorotate dehydrogenase electron transfer subunit: Igag_1402; dihydroorotate dehydrogenase (NAD+) catalytic subunit: Igag_1404.
(5) Orotate + 5-Phospho-alpha-D-ribose 1-diphosphate <=> Orotidine 5'-phosphate. Orotidine 5'-phosphate + Diphosphate <=> Orotate + 5-Phospho-alpha-D-ribose 1-diphosphate (R01870, EC 2.4.2.10). Catalysed by orotate phosphoribosyltransferase: Igag_1399.
(6) Orotidine 5'-phosphate => UMP. Orotidine 5'-phosphate <=> UMP + CO2 (R00965, EC 4.1.1.23). Catalysed by orotidine-5'-phosphate decarboxylase: Igag_1398.

[Pyrimidine deoxyribonucleotide biosynthesis, UDP => dTTP (module M00938, partly present)]
(1) UDP => dUDP. dUDP + Thioredoxin disulfide + H2O <=> Thioredoxin + UDP (R02018, EC 1.17.4.1). Catalysed by ribonucleoside-diphosphate reductase alpha chain: Igag_1190.
(2) dUDP <=> dUTP. Reaction R02331. No gene is listed for this step.
(3) dUTP => dUMP. dUTP + H2O <=> dUMP + Diphosphate (R02100, EC 3.6.1.23). Catalysed by dUTP diphosphatase: Igag_1824.
(4) dUMP => dTMP. dUMP + 5,10-Methylenetetrahydrofolate <=> Dihydrofolate + dTMP (R02101, EC 2.1.1.45). Catalysed by thymidylate synthase: Igag_1611. Alternatively: 5,10-Methylenetetrahydrofolate + dUMP + NADPH + H+ <=> Tetrahydrofolate + dTMP + NADP+ (R06613, EC 2.1.1.148). Catalysed by thymidylate synthase (FAD): Igag_0648.
(5) dTMP => dTDP. ATP + dTMP <=> ADP + dTDP (R02094, EC 2.7.4.9). Catalysed by dTMP kinase: Igag_1070.
(6) dTDP <=> dTTP. Reaction R02093. No gene is listed for this step.

[Pyrimidine ribonucleotide biosynthesis, UMP => UDP/UTP,CDP/CTP (module M00052, partly present)]
(1) UMP <=> UDP. ATP + UMP <=> ADP + UDP (R00158, EC 2.7.4.22). Catalysed by uridylate kinase: Igag_1363.
(2) UDP <=> UTP. Reaction R00156. No gene is listed for this step.
(3) UTP => CTP. ATP + UTP + Ammonia <=> ADP + Orthophosphate + CTP (R00571, EC 6.3.4.2). Catalysed by CTP synthase: Igag_1476. Alternatively: ATP + UTP + L-Glutamine + H2O <=> ADP + Orthophosphate + CTP + L-Glutamate (R00573, EC 6.3.4.2). Catalysed by CTP synthase: Igag_1476.
(4) CTP <=> CDP. Reaction R00570. No gene is listed for this step.

[Further reactions]
- dUMP => dUDP. ATP + dUMP <=> ADP + dUDP (R02098, EC 2.7.4.9). Catalysed by dTMP kinase: Igag_1070.
- UTP => dUTP. UTP + Formate <=> dUTP + CO2 + H2O (R11635, EC 1.1.98.6). Catalysed by ribonucleoside-triphosphate reductase (formate): Igag_0289.
- CMP <=> CDP. ATP + CMP <=> ADP + CDP (R00512, EC 2.7.4.25). Catalysed by CMP/dCMP kinase: Igag_0174.
- CDP => dCDP. dCDP + Thioredoxin disulfide + H2O <=> Thioredoxin + CDP (R02024, EC 1.17.4.1). Catalysed by ribonucleoside-diphosphate reductase alpha chain: Igag_1190.
- dCMP <=> dCDP. ATP + dCMP <=> ADP + dCDP (R01665, EC 2.7.4.25). Catalysed by CMP/dCMP kinase: Igag_0174.
- dCTP => dUTP. dCTP + H2O <=> dUTP + Ammonia (R02325, EC 3.5.4.13). Catalysed by dCTP deaminase: Igag_1234.
- CTP => dCTP. CTP + Formate <=> dCTP + CO2 + H2O (R11636, EC 1.1.98.6). Catalysed by ribonucleoside-triphosphate reductase (formate): Igag_0289.

[Modules complete in this genome]
- De novo pyrimidine biosynthesis, glutamine (+ PRPP) => UMP (M00051)
